Organism: Pseudolysinimonas yzui. Proteins placed by automatic annotation (unreviewed entries).

Sub-pathway: CoA from (R)-pantothenate
Step 1 of 5: pantothenate kinase (EC 2.7.1.33). Genes: coaA (GCM10011600_21880, A0A8J3GS27)
  (R)-pantothenate + ATP = (R)-4'-phosphopantothenate + ADP + H(+) [RHEA:16373]
Step 3 of 5: phosphopantothenoylcysteine decarboxylase (EC 4.1.1.36); phosphopantothenate--cysteine ligase (CTP) (EC 6.3.2.5). Genes: coaBC (GCM10011600_07280, A0A8J3GNY5)
  N-[(R)-4-phosphopantothenoyl]-L-cysteine + H(+) = (R)-4'-phosphopantetheine + CO2 [RHEA:16793]
  (R)-4'-phosphopantothenate + L-cysteine + CTP = N-[(R)-4-phosphopantothenoyl]-L-cysteine + CMP + diphosphate + H(+) [RHEA:19397]
Step 4 of 5: pantetheine-phosphate adenylyltransferase (EC 2.7.7.3). Genes: coaD (GCM10011600_02800, A0A8J3GN23)
  (R)-4'-phosphopantetheine + ATP + H(+) = 3'-dephospho-CoA + diphosphate [RHEA:19801]
Step 5 of 5: dephospho-CoA kinase (EC 2.7.1.24). Genes: coaE (GCM10011600_07670, A0A8J3M0F3)
  3'-dephospho-CoA + ATP = ADP + CoA + H(+) [RHEA:18245]

Pathway: coenzyme A biosynthesis (cofactor biosynthesis) in Pseudolysinimonas yzui.
